L-valine biosynthesis in Paenibacillus montanisoli

Class: Amino-acid biosynthesis. Proteins placed by automatic annotation (unreviewed entries).

Sub-pathway: L-valine from pyruvate
Step 1 of 4: acetolactate synthase (EC 2.2.1.6). Genes: DL346_01020 (A0A328U2T7), ilvB (DL346_01015, A0A328UAN1)
  2 pyruvate + H(+) = (2S)-2-acetolactate + CO2 [RHEA:25249]
Step 2 of 4: ketol-acid reductoisomerase (NADP(+)) (EC 1.1.1.86); ketol-acid reductoisomerase [NAD(P)(+)] (EC 1.1.1.383). Genes: ilvC (DL346_01025, A0A328U2U6)
  (2R)-2,3-dihydroxy-3-methylbutanoate + NADP(+) = (2S)-2-acetolactate + NADPH + H(+) [RHEA:22068]
  (2R,3R)-2,3-dihydroxy-3-methylpentanoate + NADP(+) = (S)-2-ethyl-2-hydroxy-3-oxobutanoate + NADPH + H(+) [RHEA:13493]
Step 3 of 4: dihydroxy-acid dehydratase (EC 4.2.1.9). Genes: ilvD (DL346_19660, A0A328U663)
  (2R,3R)-2,3-dihydroxy-3-methylpentanoate = (S)-3-methyl-2-oxopentanoate + H2O [RHEA:27694]
  (2R)-2,3-dihydroxy-3-methylbutanoate = 3-methyl-2-oxobutanoate + H2O [RHEA:24809]
Step 4 of 4: branched-chain-amino-acid transaminase (EC 2.6.1.42). Genes: DL346_27385 (A0A328TSE1)
  L-leucine + 2-oxoglutarate = 4-methyl-2-oxopentanoate + L-glutamate [RHEA:18321]
  L-valine + 2-oxoglutarate = 3-methyl-2-oxobutanoate + L-glutamate [RHEA:24813]
  L-isoleucine + 2-oxoglutarate = (S)-3-methyl-2-oxopentanoate + L-glutamate [RHEA:24801]
Step 4 of 4: branched-chain-amino-acid transaminase (EC 2.6.1.42). Genes: ilvE (DL346_05340, A0A328U723)
  L-valine + 2-oxoglutarate = 3-methyl-2-oxobutanoate + L-glutamate [RHEA:24813]
  L-isoleucine + 2-oxoglutarate = (S)-3-methyl-2-oxopentanoate + L-glutamate [RHEA:24801]
  L-leucine + 2-oxoglutarate = 4-methyl-2-oxopentanoate + L-glutamate [RHEA:18321]
